A KEGG organism pathway
Organism: Lacipirellula parvula (Prokaryotes > Bacteria > Planctomycetota > Lacipirellula)
Derived from the reference map by orthology, which does not show that the pathway is active here.

[Reaction sequence 1]
1. Sulfate <=> Adenylyl sulfate. ATP + Sulfate <=> Diphosphate + Adenylyl sulfate (R00529, EC 2.7.7.4). Catalysed by bifunctional enzyme CysN/CysC: PLANPX_0184; sulfate adenylyltransferase subunit 2: PLANPX_0185; sulfate adenylyltransferase: PLANPX_0837.
2. Adenylyl sulfate => 3'-Phosphoadenylyl sulfate. ATP + Adenylyl sulfate <=> ADP + 3'-Phosphoadenylyl sulfate (R00509, EC 2.7.1.25). Catalysed by adenylylsulfate kinase: PLANPX_5130; bifunctional enzyme CysN/CysC: PLANPX_0184.
3. 3'-Phosphoadenylyl sulfate => Sulfite. Thioredoxin + 3'-Phosphoadenylyl sulfate <=> Thioredoxin disulfide + Sulfite + Adenosine 3',5'-bisphosphate (R02021, EC 1.8.4.8). Catalysed by phosphoadenosine phosphosulfate reductase: PLANPX_0179.
4. Sulfite <=> Hydrogen sulfide. Hydrogen sulfide + 6 Oxidized ferredoxin + 3 H2O <=> Sulfite + 6 Reduced ferredoxin + 6 H+ (R00859, EC 1.8.7.1). Catalysed by sulfite reductase (ferredoxin): PLANPX_0024.

[Reaction sequence 2]
1. L-Serine => O-Acetyl-L-serine. L-Serine + Acetyl-CoA <=> O-Acetyl-L-serine + CoA (R00586, EC 2.3.1.30). Catalysed by serine O-acetyltransferase: PLANPX_1538, PLANPX_3704.
2. O-Acetyl-L-serine + Hydrogen sulfide => L-Cysteine. O-Acetyl-L-serine + Hydrogen sulfide <=> L-Cysteine + Acetate (R00897, EC 2.5.1.47). Catalysed by cysteine synthase: PLANPX_2733.

[Further reactions]
- 3'-Phosphoadenylyl sulfate => Adenylyl sulfate. 3'-Phosphoadenylyl sulfate + H2O <=> Adenylyl sulfate + Orthophosphate (R00508, EC 3.1.3.7). Catalysed by 3'(2'), 5'-bisphosphate nucleotidase / inositol polyphosphate 1-phosphatase: PLANPX_1320.
- O-Succinyl-L-homoserine + Hydrogen sulfide => Succinate + L-Homocysteine. O-Succinyl-L-homoserine + Hydrogen sulfide <=> L-Homocysteine + Succinate (R01288, EC 2.5.1.48). Catalysed by cystathionine gamma-synthase: PLANPX_0606, PLANPX_2292.
- Methanethiol => Dimethyl sulfide. S-Adenosyl-L-methionine + Methanethiol <=> S-Adenosyl-L-homocysteine + Dimethyl sulfide (R11546, EC 2.1.1.334). Catalysed by methanethiol S-methyltransferase: PLANPX_1065, PLANPX_3038, PLANPX_3920.

[Other genes on the map]
- PLANPX_3997: sulfate and thiosulfate binding protein CysP [K23163]
- PLANPX_3996: sulfate transport system permease protein CysT [K02046]
- PLANPX_3995: sulfate transport system permease protein CysW [K02047]
- PLANPX_3994: sulfate and thiosulfate import ATP-binding protein CysA [K02045; EC 7.3.2.3]
- PLANPX_4583: 3'-to-5' oligoribonuclease

Name of this pathway: Sulfur metabolism - Lacipirellula parvula
KEGG pathway lpav00920
Class: Metabolism > Energy metabolism

[Modules complete in this genome]
- Cysteine biosynthesis, serine => cysteine (M00021)
- Assimilatory sulfate reduction, sulfate => H2S (M00176)
